Gut microbiome atlas model msp_0149: Amino sugar and nucleotide sugar metabolism
Organism: unclassified Bacteroides (metagenomic species pangenome msp_0149)
19 reactions.
The model file names no subsystems; reactions are grouped by the subsystem or pathway that their identifiers have in BiGG, VMH, KEGG or MetaCyc, so a group may be only a fragment of its pathway.

1. Hexosaminidase (rxn00016), EC 3.2.1.52
   H2O + Chitobiose => 2 N-Acetyl-D-glucosamine  (cytosol)

2. N-Acyl-D-glucosamine 2-epimerase (rxn00897), EC 5.1.3.8
   N-Acetyl-D-glucosamine <=> N-Acetyl-D-mannosamine  (cytosol)

3. ATP:L-arabinose 1-phosphotransferase (rxn01287), EC 2.7.1.46
   ATP + L-Arabinose => ADP + beta-L-Arabinose 1-phosphate  (cytosol)

4. D-Glucosamine 1-phosphate 1,6-phosphomutase (rxn01485), EC 5.4.2.10, 5.4.2.2
   D-Glucosamine1-phosphate <=> D-Glucosamine phosphate  (cytosol)

5. D-Glucosamine-6-phosphate ketol-isomerase(deaminating) (rxn00552), EC 3.5.99.6
   H2O + D-Glucosamine phosphate <=> NH3 + D-fructose-6-phosphate  (cytosol)

6. CDP-4-dehydro-3,6-dideoxy-D-glucose:NAD+ 3-oxydoreductase (rxn02432), EC 1.17.1.1
   NADH + H+ + CDP-4-dehydro-6-deoxy-D-glucose => H2O + NAD + CDP-4-dehydro-3,6-dideoxy-D-glucose  (cytosol)

7. CDP-4-dehydro-3,6-dideoxy-D-glucose:NADP+ 3-oxydoreductase (rxn02433), EC 1.17.1.1
   NADPH + H+ + CDP-4-dehydro-6-deoxy-D-glucose => H2O + NADP + CDP-4-dehydro-3,6-dideoxy-D-glucose  (cytosol)

8. Acetyl-CoA:D-glucosamine-1-phosphate N-acetyltransferase (rxn03638), EC 2.3.1.157, 2.3.1.4
   Acetyl-CoA + D-Glucosamine1-phosphate => CoA + H+ + N-Acetyl-D-glucosamine1-phosphate  (cytosol)

9. UTP:N-acetyl-alpha-D-glucosamine-1-phosphate uridylyltransferase (rxn00293), EC 2.7.7.23
   UTP + N-Acetyl-D-glucosamine1-phosphate <=> PPi + UDP-N-acetylglucosamine  (cytosol)

10. UDP-N-acetyl-D-glucosamine 2-epimerase (rxn00297), EC 5.1.3.14
   UDP-N-acetylglucosamine <=> UDP-N-acetyl-D-mannosamine  (cytosol)

11. rxn01953, EC 3.1.4.-, 5.1.3.14
   H2O + UDP-N-acetyl-D-mannosamine => UDP + N-Acetyl-D-mannosamine  (cytosol)

12. UDP-N-acetyl-D-mannosamine:NAD+ 1-oxidoreductase (rxn02377), EC 1.1.1.-
   H2O + 2 NAD + UDP-N-acetyl-D-mannosamine => 2 NADH + 3 H+ + UDP-N-acetyl-D-mannosaminouronate  (cytosol)

13. Phosphoenolpyruvate:UDP-N-acetyl-D-glucosamine (rxn00461), EC 2.5.1.7
   UDP-N-acetylglucosamine + Phosphoenolpyruvate <=> Phosphate + H+ + UDP-N-acetylglucosamine enolpyruvate  (cytosol)

14. UDP-N-acetylmuramate:NADP+ oxidoreductase (rxn02284), EC 1.1.1.158
   NADH + H+ + UDP-N-acetylglucosamine enolpyruvate => NAD + UDP-MurNAc  (cytosol)

15. UDP-N-acetylmuramate:NADP+ oxidoreductase (rxn02285), EC 1.1.1.158
   NADPH + H+ + UDP-N-acetylglucosamine enolpyruvate => NADP + UDP-MurNAc  (cytosol)

16. rxn07474, EC 2.6.1.-
   2-Oxoglutarate + UDP-L-Ara4N => L-Glutamate + UDP-L-Ara4O  (cytosol)

17. rxn07476, EC 2.7.8.-
   Undecaprenylphosphate + UDP-L-Ara4FN <=> UDP + Undecaprenyl phosphate alpha-L-Ara4FN  (cytosol)

18. N-acetylmuramate 6-phosphate hydrolase (rxn08044), EC 4.2.1.126
   H2O + MurNAc 6-phosphate => D-Lactate + N-Acetyl-D-glucosamine 6-phosphate  (cytosol)

19. N-Acetyl-D-glucosamine-6-phosphate amidohydrolase (rxn01484), EC 3.5.1.25
   H2O + N-Acetyl-D-glucosamine 6-phosphate => Acetate + D-Glucosamine phosphate  (cytosol)